MapMan bin: Cell wall organisation > cutin and suberin > cuticular lipid formation > acyl-reduction pathway
Species: Oryza brachyantha
Database: MapMan bin assignment (PLAZA 5.0)
Identifier: 21.9.1.6
Parent bin: Cell wall organisation > cutin and suberin > cuticular lipid formation
Child terms with annotated genes: Cell wall organisation > cutin and suberin > cuticular lipid formation > acyl-reduction pathway > fatty acyl CoA reductase (6); Cell wall organisation > cutin and suberin > cuticular lipid formation > acyl-reduction pathway > wax ester synthase and diacylglycerol acyltransferase (3)

Cell wall organisation > cutin and suberin > cuticular lipid formation > acyl-reduction pathway > fatty acyl CoA reductase (6):
LOC102704418, LOC102713108, LOC102713386, LOC102720392, OB08G30260, OB09G26730

Cell wall organisation > cutin and suberin > cuticular lipid formation > acyl-reduction pathway > wax ester synthase and diacylglycerol acyltransferase (3):
- OB01G35780
- OB01G41280
- OB05G32850
